Two-component system - Riemerella anatipestifer ATCC 11845 = DSM 15868
KEGG pathway rai02020
Organism: Riemerella anatipestifer ATCC 11845 = DSM 15868 (Prokaryotes > Bacteria > Bacteroidota > Riemerella)
Genes are placed on KEGG's reference pathway by orthology. The organism may not use every step.
Class: Environmental Information Processing > Signal transduction

[Interactions and regulation (reference wiring, genes placed by orthology)]
- RA0C_1946 [phoB1] induces expression of RA0C_0772 [ALP]/RA0C_2029 [ALP] and RA0C_1275 [phoD].

[Genes]
- RA0C_1946: two component transcriptional regulator, winged helix family [K07658]
- RA0C_0772: alkaline phosphatase [K01077; EC 3.1.3.1]
- RA0C_2029: alkaline phosphatase [K01077; EC 3.1.3.1]
- RA0C_1275: alkaline phosphatase d [K01113; EC 3.1.3.1]
- RA0C_1215: protease do [K04771; EC 3.4.21.107]
- RA0C_0204: chromosomal replication initiator protein dnaa [K02313]
- RA0C_1273: tonb-dependent receptor plug [K19611]
- RA0C_1546: glutamine synthetase catalytic region [K01915; EC 6.3.1.2]
- RA0C_0930: acetyl-CoA acetyltransferase [K00626; EC 2.3.1.9]
- RA0C_1833: RNA polymerase, sigma 54 subunit, rpon/sigl [K03092]
- RA0C_0498: hypothetical protein [K08738]
- RA0C_1971: cytochrome c class i [K08738]
- RA0C_1775: cytochrome c oxidase, cbb3-type, subunit i [K15862; EC 7.1.1.9]
- RA0C_1774: hypothetical protein [K00407]
- RA0C_1773: cytochrome c class i [K00406]
- RA0C_1278: outer membrane efflux protein [K12340]
- RA0C_0997: polysaccharide export protein [K01991]
- RA0C_0205: protein tyrosine phosphatase PTP [K25307; EC 3.1.3.48]
- RA0C_0996: capsular exopolysaccharide family [K16692; EC 2.7.10.3]
- RA0C_1490: protein involved in gliding motility epsb [K16692; EC 2.7.10.3]
